Organism: Brucella oryzae. Proteins placed by automatic annotation (unreviewed entries).

Sub-pathway: sirohydrochlorin from precorrin-2
Step 1 of 1: precorrin-2 dehydrogenase (EC 1.3.1.76). Genes: cobA (C3731_18385, A0A2S7IVF6)
  precorrin-2 + NAD(+) = sirohydrochlorin + NADH + 2 H(+) [RHEA:15613]

Not placed at a step:
Other members. Genes: cobA (C3731_11810, A0A2S7IZ51)

Pathway: siroheme biosynthesis (porphyrin-containing compound metabolism) in Brucella oryzae.
